Carnitine biosynthesis in Eurystomus gularis

Class: Amine and polyamine biosynthesis. Proteins placed by automatic annotation (unreviewed entries).

Member: trimethyllysine dioxygenase (EC 1.14.11.8). Genes: Tmlhe (EURGUL_R00134, A0A7L4DM26)
  N(6),N(6),N(6)-trimethyl-L-lysine + 2-oxoglutarate + O2 = (3S)-3-hydroxy-N(6),N(6),N(6)-trimethyl-L-lysine + succinate + CO2 [RHEA:14181]
